Tricarboxylic acid cycle in Pedobacter kyungheensis

Class: Carbohydrate metabolism. Proteins placed by automatic annotation (unreviewed entries).

Sub-pathway: (S)-malate from fumarate
Step 1 of 1: fumarate hydratase (EC 4.2.1.2). Genes: fumC (OC25_06515, A0A0C1DN38)
  (S)-malate = fumarate + H2O [RHEA:12460]

Sub-pathway: oxaloacetate from (S)-malate (quinone route)
Step 1 of 1: malate dehydrogenase (quinone) (EC 1.1.5.4). Genes: mqo (OC25_10360, A0A0C1FRC1)
  (S)-malate + a quinone = a quinol + oxaloacetate [RHEA:46012]

Sub-pathway: isocitrate from oxaloacetate
Step 1 of 2: citrate synthase (unknown stereospecificity) (EC 2.3.3.16); citrate (Si)-synthase (EC 2.3.3.1). Genes: gltA (OC25_24940, A0A0C1FCC0)
  oxaloacetate + acetyl-CoA + H2O = citrate + CoA + H(+) [RHEA:16845]
Step 2 of 2: aconitate hydratase (EC 4.2.1.3). Genes: OC25_18150 (A0A0C1FWH8)
  citrate = D-threo-isocitrate [RHEA:10336]

Sub-pathway: succinate from succinyl-CoA (ligase route)
Step 1 of 1: succinate--CoA ligase (ADP-forming) (EC 6.2.1.5); succinate--CoA ligase (GDP-forming) (EC 6.2.1.4). Genes: sucC (OC25_24550, A0A0C1FER2), sucD (OC25_20675, A0A0C1FFD4)
  succinate + ATP + CoA = succinyl-CoA + ADP + phosphate [RHEA:17661]
  GTP + succinate + CoA = succinyl-CoA + GDP + phosphate [RHEA:22120]
